One subsystem of Gut microbiome atlas model msp_0998, a genome-scale metabolic model of unclassified Candidatus Gastranaerophilales (metagenomic species pangenome msp_0998): 9 reactions.
The model file names no subsystems; reactions are grouped by the subsystem or pathway that their identifiers have in BiGG, VMH, KEGG or MetaCyc, so a group may be only a fragment of its pathway.

1. 2-Oxoglutaramate amidohydrolase, EC 3.5.1.3
   H2O + 2-Oxoglutaramate => NH3 + 2-Oxoglutarate  (cytosol)

2. L-Glutamate:NADP+ oxidoreductase (transaminating), EC 1.4.1.13
   NADPH + 2-Oxoglutarate + L-Glutamine + H+ => NADP + 2 L-Glutamate  (cytosol)

3. L-Glutamate:ammonia ligase (ADP-forming), EC 6.3.1.2
   ATP + NH3 + L-Glutamate => ADP + Phosphate + L-Glutamine + H+  (cytosol)

4. L-Glutamine:D-fructose-6-phosphate aminotransferase (hexose, EC 2.6.1.16
   L-Glutamine + D-fructose-6-phosphate => L-Glutamate + D-Glucosamine phosphate  (cytosol)

5. 4-Aminobutanoate:2-oxoglutarate aminotransferase, EC 2.6.1.19
   2-Oxoglutarate + GABA <=> L-Glutamate + 4-Oxobutanoate  (cytosol)

6. L-Glutamate:NADP+ oxidoreductase (deaminating), EC 1.4.1.3, 1.4.1.4
   NADPH + NH3 + 2-Oxoglutarate + H+ => H2O + NADP + L-Glutamate  (cytosol)

7. 2-Oxosuccinamate amidohydrolase, EC 3.5.1.3
   H2O + 2-Oxosuccinamate => NH3 + Oxaloacetate  (cytosol)

8. L-Asparagine amidohydrolase, EC 3.5.1.1, 3.5.1.38
   H2O + L-Asparagine => NH3 + L-Aspartate  (cytosol)

9. L-Aspartic acid:oxygen oxidoreductase (deaminating), EC 1.4.3.2, 1.4.3.16
   H2O + O2 + L-Aspartate => NH3 + H2O2 + Oxaloacetate  (cytosol)

Subsystem: Alanine, aspartate and glutamate metabolism